Organism: Levilactobacillus namurensis DSM 19117. Proteins placed by automatic annotation (unreviewed entries).

Member: galactokinase (EC 2.7.1.6). Genes: galK (FD30_GL000974, A0A0R1JNY4)
  alpha-D-galactose + ATP = alpha-D-galactose 1-phosphate + ADP + H(+) [RHEA:13553]
Member: UDP-glucose--hexose-1-phosphate uridylyltransferase (EC 2.7.7.12). Genes: galT (FD30_GL000976, A0A0R1JP01)
  alpha-D-galactose 1-phosphate + UDP-alpha-D-glucose = alpha-D-glucose 1-phosphate + UDP-alpha-D-galactose [RHEA:13989]
Member: UDP-glucose 4-epimerase (EC 5.1.3.2). Genes: FD30_GL000975 (A0A0R1JNU7)
  UDP-alpha-D-glucose = UDP-alpha-D-galactose [RHEA:22168]

Pathway: galactose metabolism (carbohydrate metabolism) in Levilactobacillus namurensis DSM 19117.
